A KEGG organism pathway
Organism: Gluconobacter frateurii (Prokaryotes > Bacteria > Alphaproteobacteria > Gluconobacter)
Derived from the reference map by orthology, which does not show that the pathway is active here.

[Reactions]
  5-Fluoromuconolactone => 2-Maleylacetate. 5-Fluoromuconolactone + H2O <=> 2-Maleylacetate + Hydrofluoric acid (R08120, EC 3.1.1.45). Catalysed by carboxymethylenebutenolidase: MKW11_04570, MKW11_09865.
  4-Fluoromuconolactone => 2-Maleylacetate. 4-Fluoromuconolactone + H2O <=> 2-Maleylacetate + Hydrofluoric acid (R08121, EC 3.1.1.45). Catalysed by carboxymethylenebutenolidase: MKW11_04570, MKW11_09865.

This pathway is Fluorobenzoate degradation - Gluconobacter frateurii.
KEGG pathway gfa00364
Class: Metabolism > Xenobiotics biodegradation and metabolism
